A KEGG organism pathway
Organism: Aeropyrum pernix (Prokaryotes > Archaea > Thermoproteota > Aeropyrum)
Projected from a reference pathway through KEGG orthologs, so not all of it need apply to this organism.

[Genes]
* APE_2096.1: exosome complex RNA helicase DnaG homologue [K02316; EC 2.7.7.101]
* rnhB (APE_0496.1): ribonuclease HII [K03470; EC 3.1.26.4]
* APE_0099: family B DNA polymerase I [K02319; EC 2.7.7.7]
* APE_2098.1: family B DNA polymerase II [K02319; EC 2.7.7.7]
* APE_2229.1: DNA polymerase II [K02319; EC 2.7.7.7]
* APE_0188.1: minichromosome maintenance protein [K10726; EC 5.6.2.3]
* priA (APE_0438.1): DNA primase small subunit [K02683; EC 2.7.7.102]
* priB (APE_0667): putative DNA primase large subunit [K18882]
* APE_0162: DNA polymerase sliding clamp A [K04802]
* APE_0441.1: DNA polymerase sliding clamp B2 [K04802]
* APE_2182: DNA polymerase sliding clamp B1 [K04802]
* rfcS (APE_1522.1): replication factor C small subunit [K04801]
* rfcL (APE_1524.1): replication factor C large subunit [K04800]
* fen (APE_0115.1): flap structure-specific endonuclease [K04799; EC 3.1.-.-]
* APE_1094.1: ADP-dependent DNA ligase [K10747; EC 6.5.1.1, 6.5.1.6, 6.5.1.7]

This pathway is DNA replication - Aeropyrum pernix.
KEGG pathway ape03030
Class: Genetic Information Processing > Replication and repair
